# Carbohydrate metabolism > sucrose metabolism > degradation > fructose kinase

Organism: Actinidia chinensis
Source: MapMan bin assignment (PLAZA 5.0)

Genes assigned to this bin (7):
Actinidia17224 Actinidia31799 Actinidia11299 Actinidia34596 Actinidia13541 Actinidia11298 Actinidia26508

Identifier: 3.1.4.4
Parent bin: Carbohydrate metabolism > sucrose metabolism > degradation
